MapMan bin: TCA / org transformation > TCA
Species: Eucalyptus grandis
Database: MapMan bin assignment (MapMan 3, Phytozome 201)
Identifier: 8.1.1005
Parent bin: TCA / org transformation > TCA

Genes assigned to this bin (1):
- succinate
